Organism: Oryza sativa ssp. japonica
Source: MapMan bin assignment (PLAZA 5.0)

Electron donor complex (3):
LOC4324160, LOC4337380, LOC9266719

Scaffold protein (1):
LOC4336210

MapMan bin: Coenzyme metabolism > iron-sulfur cluster assembly machinery > cytosolic CIA system > assembly phase
Identifier: 7.11.3.1
Parent bin: Coenzyme metabolism > iron-sulfur cluster assembly machinery > cytosolic CIA system
Child terms with annotated genes: Coenzyme metabolism > iron-sulfur cluster assembly machinery > cytosolic CIA system > assembly phase > electron donor complex (3); Coenzyme metabolism > iron-sulfur cluster assembly machinery > cytosolic CIA system > assembly phase > scaffold protein (NBP35) (1)
